EMBL GEMs Acinetobacter tandoii DSM 14970 CIP 107469: Cell Envelope Biosynthesis
Organism: Acinetobacter tandoii DSM 14970 CIP 107469
122 reactions and 45 genes.
The model file names no subsystems; reactions are grouped by the subsystem or pathway that their identifiers have in BiGG, VMH, KEGG or MetaCyc, so a group may be only a fragment of its pathway.

- Acetoacetyl-ACP + H+ + NADPH ⇌ (3R)-3-Hydroxyacyl-[acyl-carrier protein] + NADP+ in the cytosol. 3-oxoacyl-[acyl-carrier-protein] reductase (n-C4:0) (EC 1.1.1.100), encoded by fabG or WP_016166341.1 or WP_016166448.1.
- (3R)-3-Hydroxyacyl-[acyl-carrier protein] → But-2-enoyl-[acyl-carrier protein] + H2O in the cytosol. 3-hydroxyacyl-[acyl-carrier-protein] dehydratase (n-C4:0) (EC 4.2.1.58), encoded by WP_016167725.1.
- But-2-enoyl-[acyl-carrier protein] + H+ + NADH → Butyryl-ACP (n-C4:0ACP) + NAD+ in the cytosol. Enoyl-[acyl-carrier-protein] reductase (NADH) (n-C4:0) (EC 2.3.1.-), encoded by WP_016166229.1 or WP_016166707.1.
- Butyryl-ACP (n-C4:0ACP) + H+ + Malonyl-[acyl-carrier protein] → 3-Oxohexanoyl-[acyl-carrier protein] + Acyl carrier protein + CO2 in the cytosol. 3-oxoacyl-[acyl-carrier-protein] synthase (n-C6:0) (EC 2.3.1.86), encoded by WP_016166710.1 or WP_016166713.1 or WP_016167284.1 or F4W09_RS04135.
- 3-Oxohexanoyl-[acyl-carrier protein] + H+ + NADPH ⇌ (R)-3-Hydroxyhexanoyl-[acyl-carrier protein] + NADP+ in the cytosol. 3-oxoacyl-[acyl-carrier-protein] reductase (n-C6:0) (EC 2.3.1.86), encoded by fabG or WP_016166341.1 or WP_016166448.1.
- (R)-3-Hydroxyhexanoyl-[acyl-carrier protein] → H2O + Trans-Hex-2-enoyl-[acyl-carrier protein] in the cytosol. 3-hydroxyacyl-[acyl-carrier-protein] dehydratase (n-C6:0) (EC 4.2.1.59), encoded by WP_016167725.1.
- H+ + NADH + Trans-Hex-2-enoyl-[acyl-carrier protein] → Hexanoyl-ACP (n-C6:0ACP) + NAD+ in the cytosol. Enoyl-[acyl-carrier-protein] reductase (NADH) (n-C6:0) (EC 2.3.1.-), encoded by WP_016166229.1 or WP_016166707.1.
- H+ + Hexanoyl-ACP (n-C6:0ACP) + Malonyl-[acyl-carrier protein] → 3-Oxooctanoyl-[acyl-carrier protein] + Acyl carrier protein + CO2 in the cytosol. 3-oxoacyl-[acyl-carrier-protein] synthase (n-C8:0) (EC 2.3.1.86), encoded by WP_016166710.1 or WP_016166713.1 or WP_016167284.1 or F4W09_RS04135.
- 3-Oxooctanoyl-[acyl-carrier protein] + H+ + NADPH ⇌ (R)-3-Hydroxyoctanoyl-[acyl-carrier protein] + NADP+ in the cytosol. 3-oxoacyl-[acyl-carrier-protein] reductase (n-C8:0) (EC 2.3.1.86), encoded by fabG or WP_016166341.1 or WP_016166448.1.
- (R)-3-Hydroxyoctanoyl-[acyl-carrier protein] → H2O + Trans-Oct-2-enoyl-[acyl-carrier protein] in the cytosol. 3-hydroxyacyl-[acyl-carrier-protein] dehydratase (n-C8:0) (EC 4.2.1.59), encoded by WP_016167725.1.
- H+ + NADH + Trans-Oct-2-enoyl-[acyl-carrier protein] → NAD+ + Octanoyl-ACP (n-C8:0ACP) in the cytosol. Enoyl-[acyl-carrier-protein] reductase (NADH) (n-C8:0) (EC 2.3.1.-), encoded by WP_016166229.1 or WP_016166707.1.
- H+ + Malonyl-[acyl-carrier protein] + Octanoyl-ACP (n-C8:0ACP) → 3-Oxodecanoyl-[acyl-carrier protein] + Acyl carrier protein + CO2 in the cytosol. 3-oxoacyl-[acyl-carrier-protein] synthase (n-C10:0) (EC 2.3.1.86), encoded by WP_016166710.1 or WP_016166713.1 or WP_016167284.1 or F4W09_RS04135.
- 3-Oxodecanoyl-[acyl-carrier protein] + H+ + NADPH ⇌ (R)-3-Hydroxydecanoyl-[acyl-carrier protein] + NADP+ in the cytosol. 3-oxoacyl-[acyl-carrier-protein] reductase (n-C10:0) (EC 2.3.1.86), encoded by fabG or WP_016166341.1 or WP_016166448.1.
- (R)-3-Hydroxydecanoyl-[acyl-carrier protein] → H2O + Trans-Dec-2-enoyl-[acyl-carrier protein] in the cytosol. 3-hydroxyacyl-[acyl-carrier-protein] dehydratase (n-C10:0) (EC 4.2.1.59), encoded by WP_016167725.1.
- H+ + NADH + Trans-Dec-2-enoyl-[acyl-carrier protein] → Decanoyl-ACP (n-C10:0ACP) + NAD+ in the cytosol. Enoyl-[acyl-carrier-protein] reductase (NADH) (n-C10:0) (EC 2.3.1.-), encoded by WP_016166229.1 or WP_016166707.1.
- Decanoyl-ACP (n-C10:0ACP) + H+ + Malonyl-[acyl-carrier protein] → 3-Oxododecanoyl-[acyl-carrier protein] + Acyl carrier protein + CO2 in the cytosol. 3-oxoacyl-[acyl-carrier-protein] synthase (n-C12:0) (EC 2.3.1.86), encoded by WP_016166710.1 or WP_016166713.1 or WP_016167284.1 or F4W09_RS04135.
- 3-Oxododecanoyl-[acyl-carrier protein] + H+ + NADPH ⇌ (R)-3-Hydroxydodecanoyl-[acyl-carrier protein] + NADP+ in the cytosol. 3-oxoacyl-[acyl-carrier-protein] reductase (n-C12:0) (EC 2.3.1.86), encoded by fabG or WP_016166341.1 or WP_016166448.1.
- (R)-3-Hydroxydodecanoyl-[acyl-carrier protein] → H2O + Trans-Dodec-2-enoyl-[acyl-carrier protein] in the cytosol. 3-hydroxyacyl-[acyl-carrier-protein] dehydratase (n-C12:0) (EC 4.2.1.59), encoded by WP_016167725.1.
- H+ + NADH + Trans-Dodec-2-enoyl-[acyl-carrier protein] → Dodecanoyl-ACP (n-C12:0ACP) + NAD+ in the cytosol. Enoyl-[acyl-carrier-protein] reductase (NADH) (n-C12:0) (EC 2.3.1.-), encoded by WP_016166229.1 or WP_016166707.1.
- Dodecanoyl-ACP (n-C12:0ACP) + H+ + Malonyl-[acyl-carrier protein] → 3-Oxotetradecanoyl-[acyl-carrier protein] + Acyl carrier protein + CO2 in the cytosol. 3-oxoacyl-[acyl-carrier-protein] synthase (n-C14:0) (EC 2.3.1.86), encoded by WP_016166710.1 or WP_016166713.1 or WP_016167284.1 or F4W09_RS04135.
- 3-Oxotetradecanoyl-[acyl-carrier protein] + H+ + NADPH ⇌ (R)-3-Hydroxytetradecanoyl-[acyl-carrier protein] + NADP+ in the cytosol. 3-oxoacyl-[acyl-carrier-protein] reductase (n-C14:0) (EC 2.3.1.86), encoded by fabG or WP_016166341.1 or WP_016166448.1.
- (R)-3-Hydroxytetradecanoyl-[acyl-carrier protein] → H2O + Trans-Tetradec-2-enoyl-[acyl-carrier protein] in the cytosol. 3-hydroxyacyl-[acyl-carrier-protein] dehydratase (n-C14:0) (EC 4.2.1.59), encoded by WP_016167725.1.
- H+ + NADH + Trans-Tetradec-2-enoyl-[acyl-carrier protein] → Myristoyl-ACP (n-C14:0ACP) + NAD+ in the cytosol. Enoyl-[acyl-carrier-protein] reductase (NADH) (n-C14:0) (EC 2.3.1.-), encoded by WP_016166229.1 or WP_016166707.1.
- H+ + Malonyl-[acyl-carrier protein] + Myristoyl-ACP (n-C14:0ACP) → 3-Oxohexadecanoyl-[acyl-carrier protein] + Acyl carrier protein + CO2 in the cytosol. 3-oxoacyl-[acyl-carrier-protein] synthase (n-C16:0) (EC 2.3.1.86), encoded by WP_016166710.1 or WP_016166713.1 or WP_016167284.1 or F4W09_RS04135.
- 3-Oxohexadecanoyl-[acyl-carrier protein] + H+ + NADPH ⇌ R-3-hydroxypalmitoyl-[acyl-carrier protein] + NADP+ in the cytosol. 3-oxoacyl-[acyl-carrier-protein] reductase (n-C16:0) (EC 2.3.1.86), encoded by fabG or WP_016166341.1 or WP_016166448.1.
- R-3-hydroxypalmitoyl-[acyl-carrier protein] → H2O + Trans-Hexadec-2-enoyl-[acyl-carrier protein] in the cytosol. 3-hydroxyacyl-[acyl-carrier-protein] dehydratase (n-C16:0) (EC 4.2.1.59), encoded by WP_016167725.1.
- H+ + NADH + Trans-Hexadec-2-enoyl-[acyl-carrier protein] → NAD+ + Palmitoyl-ACP (n-C16:0ACP) in the cytosol. Enoyl-[acyl-carrier-protein] reductase (NADH) (n-C16:0) (EC 1.3.1.9), encoded by WP_016166229.1 or WP_016166707.1.
- H+ + Malonyl-[acyl-carrier protein] + Palmitoyl-ACP (n-C16:0ACP) → 3-Oxooctadecanoyl-[acyl-carrier protein] + Acyl carrier protein + CO2 in the cytosol. 3-oxoacyl-[acyl-carrier-protein] synthase (n-C18:0) (EC 2.3.1.41), encoded by WP_016166710.1 or WP_016166713.1 or WP_016167284.1 or F4W09_RS04135.
- 3-Oxooctadecanoyl-[acyl-carrier protein] + H+ + NADPH ⇌ (R)-3-Hydroxyoctadecanoyl-[acyl-carrier protein] + NADP+ in the cytosol. 3-oxoacyl-[acyl-carrier-protein] reductase (n-C18:0) (EC 1.1.1.100), encoded by fabG or WP_016166341.1 or WP_016166448.1.
- (R)-3-Hydroxyoctadecanoyl-[acyl-carrier protein] → H2O + Trans-octadec-2-enoyl-[acyl-carrier protein] in the cytosol. 3-hydroxyacyl-[acyl-carrier-protein] dehydratase (n-C18:0) (EC 4.2.1.61), encoded by WP_016167725.1.
- H+ + NADH + Trans-octadec-2-enoyl-[acyl-carrier protein] → NAD+ + Octadecanoyl-ACP (n-C18:0ACP) in the cytosol. Enoyl-[acyl-carrier-protein] reductase (NADH) (n-C18:0) (EC 1.3.1.9), encoded by WP_016166229.1 or WP_016166707.1.
- H+ + NADPH + Trans-octadec-2-enoyl-[acyl-carrier protein] → NADP+ + Octadecanoyl-ACP (n-C18:0ACP) in the cytosol. Enoyl-[acyl-carrier-protein] reductase (NADPH) (n-C18:0) (EC 1.3.1.10), encoded by WP_016166229.1.
- Acyl carrier protein + ATP + Tetradecanoate (n-C14:0) → AMP + Myristoyl-ACP (n-C14:0ACP) + Diphosphate in the cytosol. Acyl-[acyl-carrier-protein] synthetase (n-C14:0) (EC 6.2.1.20), encoded by WP_016166376.1 or WP_016166431.1.
- Acyl carrier protein + ATP + Tetradecenoate (n-C14:1) → AMP + Diphosphate + Cis-tetradec-7-enoyl-[acyl-carrier protein] (n-C14:1) in the cytosol. Acyl-[acyl-carrier-protein] synthetase  (n-C14:1) (EC 6.2.1.20), encoded by WP_016166376.1 or WP_016166431.1.
- H+ + Malonyl-[acyl-carrier protein] + Cis-tetradec-7-enoyl-[acyl-carrier protein] (n-C14:1) → 3-oxo-cis-palm-9-eoyl-[acyl-carrier protein] + Acyl carrier protein + CO2 in the cytosol. 3-oxoacyl-[acyl-carrier-protein] synthase (n-C16:1) (EC 2.3.1.41), encoded by WP_016166710.1 or WP_016166713.1 or WP_016167284.1 or F4W09_RS04135.
- 3-oxo-cis-palm-9-eoyl-[acyl-carrier protein] + H+ + NADPH → (R)-3-hydroxy-cis-palm-9-eoyl-[acyl-carrier protein] + NADP+ in the cytosol. 3-oxoacyl-[acyl-carrier-protein] reductase (n-C16:1) (EC 1.1.1.100), encoded by fabG or WP_016166341.1 or WP_016166448.1.
- (R)-3-hydroxy-cis-palm-9-eoyl-[acyl-carrier protein] → H2O + Trans-3-cis-9-palmitoleoyl-[acyl-carrier protein] in the cytosol. 3-hydroxyacyl-[acyl-carrier-protein] dehydratase (n-C16:1) (EC 4.2.1.61), encoded by WP_016167725.1.
- H+ + NADH + Trans-3-cis-9-palmitoleoyl-[acyl-carrier protein] → Cis-hexadec-9-enoyl-[acyl-carrier protein] (n-C16:1) + NAD+ in the cytosol. Enoyl-[acyl-carrier-protein] reductase (NADH) (n-C16:1) (EC 1.3.1.9), encoded by WP_016166229.1 or WP_016166707.1.
- H+ + Cis-hexadec-9-enoyl-[acyl-carrier protein] (n-C16:1) + Malonyl-[acyl-carrier protein] → 3-oxo-cis-vacc-11-enoyl-[acyl-carrier protein] + Acyl carrier protein + CO2 in the cytosol. 3-oxoacyl-[acyl-carrier-protein] synthase (n-C18:1) (EC 2.3.1.179), encoded by WP_016166710.1 or WP_016166713.1 or WP_016167284.1 or F4W09_RS04135.
- 3-oxo-cis-vacc-11-enoyl-[acyl-carrier protein] + H+ + NADPH → (R)-3-hydroxy-cis-vacc-11-enoyl-[acyl-carrier protein] + NADP+ in the cytosol. 3-oxoacyl-[acyl-carrier-protein] reductase (n-C18:1) (EC 1.1.1.100), encoded by fabG or WP_016166341.1 or WP_016166448.1.
- (R)-3-hydroxy-cis-vacc-11-enoyl-[acyl-carrier protein] → H2O + Trans-3-cis-11-vacceoyl-[acyl-carrier protein] in the cytosol. 3-hydroxyacyl-[acyl-carrier-protein] dehydratase (n-C18:1) (EC 4.2.1.61), encoded by WP_016167725.1.
- H+ + NADH + Trans-3-cis-11-vacceoyl-[acyl-carrier protein] → NAD+ + Cis-octadec-11-enoyl-[acyl-carrier protein] (n-C18:1) in the cytosol. Enoyl-[acyl-carrier-protein] reductase (NADH) (n-C18:1) (EC 1.3.1.9), encoded by WP_016166229.1 or WP_016166707.1.
- H+ + NADPH + Trans-3-cis-11-vacceoyl-[acyl-carrier protein] → NADP+ + Cis-octadec-11-enoyl-[acyl-carrier protein] (n-C18:1) in the cytosol. Enoyl-[acyl-carrier-protein] reductase (NADPH) (n-C18:1) (EC 1.3.1.10), encoded by WP_016166229.1.
- Acyl carrier protein + ATP + Hexadecanoate (n-C16:0) → AMP + Palmitoyl-ACP (n-C16:0ACP) + Diphosphate in the cytosol. Acyl-[acyl-carrier-protein] synthetase  (n-C16:0) (EC 6.2.1.20), encoded by WP_016166376.1 or WP_016166431.1.
- Acyl carrier protein + ATP + Hexadecenoate (n-C16:1) → AMP + Cis-hexadec-9-enoyl-[acyl-carrier protein] (n-C16:1) + Diphosphate in the cytosol. Acyl-[acyl-carrier-protein] synthetase  (n-C16:1), encoded by WP_016166376.1 or WP_016166431.1.
- Acyl carrier protein + ATP + Octadecenoate (n-C18:1) → AMP + Cis-octadec-11-enoyl-[acyl-carrier protein] (n-C18:1) + Diphosphate in the cytosol. Acyl-[acyl-carrier-protein] synthetase  (n-C18:1), encoded by WP_016166376.1 or WP_016166431.1.
- Acyl carrier protein + ATP + Octadecanoate (n-C18:0) → AMP + Octadecanoyl-ACP (n-C18:0ACP) + Diphosphate in the cytosol. Acyl-[acyl-carrier-protein] synthetase  (n-C18:0) (EC 6.2.1.20), encoded by WP_016166376.1 or WP_016166431.1.
- Acyl carrier protein + ATP + Dodecanoate (n-C12:0) → AMP + Dodecanoyl-ACP (n-C12:0ACP) + Diphosphate in the cytosol. Acyl-[acyl-carrier-protein] synthetase  (n-C12:0) (EC 6.2.1.), encoded by WP_016166376.1 or WP_016166431.1.
- Acyl carrier protein + ATP + Decanoate (n-C10:0) → AMP + Decanoyl-ACP (n-C10:0ACP) + Diphosphate in the cytosol. Acyl-[acyl-carrier-protein] synthetase  (n-C10:0) (EC 6.2.1.20), encoded by WP_016166376.1 or WP_016166431.1.
- Acyl carrier protein + ATP + Octanoate (n-C8:0) → AMP + Octanoyl-ACP (n-C8:0ACP) + Diphosphate in the cytosol. Acyl-[acyl-carrier-protein] synthetase  (n-C8:0) (EC 6.2.1.), encoded by WP_016166376.1 or WP_016166431.1.
- H+ + NADPH + Trans-3-cis-9-palmitoleoyl-[acyl-carrier protein] → Cis-hexadec-9-enoyl-[acyl-carrier protein] (n-C16:1) + NADP+ in the cytosol. Enoyl-[acyl-carrier-protein] reductase (NADPH) (n-C16:1) (EC 1.3.1.10), encoded by WP_016166229.1.
- H+ + NADPH + Trans-Hexadec-2-enoyl-[acyl-carrier protein] → NADP+ + Palmitoyl-ACP (n-C16:0ACP) in the cytosol. Enoyl-[acyl-carrier-protein] reductase (NADPH) (n-C16:0) (EC 1.3.1.10), encoded by WP_016166229.1.
- H+ + NADPH + Trans-Tetradec-2-enoyl-[acyl-carrier protein] → Myristoyl-ACP (n-C14:0ACP) + NADP+ in the cytosol. Enoyl-[acyl-carrier-protein] reductase (NADPH) (n-C14:0) (EC 2.3.1.86), encoded by WP_016166229.1.
- H+ + NADPH + Trans-Dodec-2-enoyl-[acyl-carrier protein] → Dodecanoyl-ACP (n-C12:0ACP) + NADP+ in the cytosol. Enoyl-[acyl-carrier-protein] reductase (NADPH) (n-C12:0) (EC 2.3.1.86), encoded by WP_016166229.1.
- H+ + NADPH + Trans-Dec-2-enoyl-[acyl-carrier protein] → Decanoyl-ACP (n-C10:0ACP) + NADP+ in the cytosol. Enoyl-[acyl-carrier-protein] reductase (NADPH) (n-C10:0) (EC 2.3.1.86), encoded by WP_016166229.1.
- Trans-Dec-2-enoyl-[acyl-carrier protein] ⇌ Cis-dec-3-enoyl-[acyl-carrier protein] (n-C10:1) in the cytosol. Trans-2-decenoyl-ACP isomerase, no gene assigned.
- Cis-dec-3-enoyl-[acyl-carrier protein] (n-C10:1) + H+ + Malonyl-[acyl-carrier protein] → 3-oxo-cis-dodec-5-enoyl-[acyl-carrier protein] + Acyl carrier protein + CO2 in the cytosol. 3-oxoacyl-[acyl-carrier-protein] synthase (n-C12:1) (EC 2.3.1.41), encoded by WP_016166710.1 or WP_016166713.1 or WP_016167284.1 or F4W09_RS04135.
- 3-oxo-cis-dodec-5-enoyl-[acyl-carrier protein] + H+ + NADPH → (R)-3-hydroxy-cis-dodec-5-enoyl-[acyl-carrier protein] + NADP+ in the cytosol. 3-oxoacyl-[acyl-carrier-protein] reductase (n-C12:1) (EC 1.1.1.100), encoded by fabG or WP_016166341.1 or WP_016166448.1.
- (R)-3-hydroxy-cis-dodec-5-enoyl-[acyl-carrier protein] → H2O + Trans-3-cis-5-dodecenoyl-[acyl-carrier protein] in the cytosol. 3-hydroxyacyl-[acyl-carrier-protein] dehydratase (n-C12:1) (EC 4.2.1.61), encoded by WP_016167725.1.
- H+ + NADH + Trans-3-cis-5-dodecenoyl-[acyl-carrier protein] → Cis-dodec-5-enoyl-[acyl-carrier protein] (n-C12:1) + NAD+ in the cytosol. Enoyl-[acyl-carrier-protein] reductase (NADH) (n-C12:1) (EC 1.3.1.9), encoded by WP_016166229.1 or WP_016166707.1.
- Cis-dodec-5-enoyl-[acyl-carrier protein] (n-C12:1) + H+ + Malonyl-[acyl-carrier protein] → 3-oxo-cis-myristol-7-eoyl-[acyl-carrier protein] + Acyl carrier protein + CO2 in the cytosol. 3-oxoacyl-[acyl-carrier-protein] synthase (n-C14:1) (EC 2.3.1.41), encoded by WP_016166710.1 or WP_016166713.1 or WP_016167284.1 or F4W09_RS04135.
- 3-oxo-cis-myristol-7-eoyl-[acyl-carrier protein] + H+ + NADPH → (R)-3-hydroxy-cis-myristol-7-eoyl-[acyl-carrier protein] + NADP+ in the cytosol. 3-oxoacyl-[acyl-carrier-protein] reductase (n-C14:1) (EC 1.1.1.100), encoded by fabG or WP_016166341.1 or WP_016166448.1.
- (R)-3-hydroxy-cis-myristol-7-eoyl-[acyl-carrier protein] → H2O + Trans-3-cis-7-myristoleoyl-[acyl-carrier protein] in the cytosol. 3-hydroxyacyl-[acyl-carrier-protein] dehydratase (n-C14:1) (EC 4.2.1.61), encoded by WP_016167725.1.
- H+ + NADH + Trans-3-cis-7-myristoleoyl-[acyl-carrier protein] → NAD+ + Cis-tetradec-7-enoyl-[acyl-carrier protein] (n-C14:1) in the cytosol. Enoyl-[acyl-carrier-protein] reductase (NADH) (n-C14:1) (EC 1.3.1.9), encoded by WP_016166229.1 or WP_016166707.1.
- H+ + NADPH + Trans-3-cis-7-myristoleoyl-[acyl-carrier protein] → NADP+ + Cis-tetradec-7-enoyl-[acyl-carrier protein] (n-C14:1) in the cytosol. Enoyl-[acyl-carrier-protein] reductase (NADPH) (n-C14:1) (EC 1.3.1.10), encoded by WP_016166229.1.
- H+ + NADPH + Trans-3-cis-5-dodecenoyl-[acyl-carrier protein] → Cis-dodec-5-enoyl-[acyl-carrier protein] (n-C12:1) + NADP+ in the cytosol. Enoyl-[acyl-carrier-protein] reductase (NADPH) (n-C12:1) (EC 1.3.1.10), encoded by WP_016166229.1.
- H+ + NADPH + Trans-Oct-2-enoyl-[acyl-carrier protein] → NADP+ + Octanoyl-ACP (n-C8:0ACP) in the cytosol. Enoyl-[acyl-carrier-protein] reductase (NADPH) (n-C8:0) (EC 2.3.1.86), encoded by WP_016166229.1.
- H+ + NADPH + Trans-Hex-2-enoyl-[acyl-carrier protein] → Hexanoyl-ACP (n-C6:0ACP) + NADP+ in the cytosol. Enoyl-[acyl-carrier-protein] reductase (NADPH) (n-C6:0) (EC 2.3.1.86), encoded by WP_016166229.1.
- But-2-enoyl-[acyl-carrier protein] + H+ + NADPH → Butyryl-ACP (n-C4:0ACP) + NADP+ in the cytosol. Enoyl-[acyl-carrier-protein] reductase (NADPH) (n-C4:0) (EC 2.3.1.86), encoded by WP_016166229.1.
- 2 D-Alanine + ATP ⇌ ADP + D-Alanyl-D-alanine + H+ + Phosphate in the cytosol. D-alanine-D-alanine ligase (reversible) (EC 6.3.2.4), encoded by F4W09_RS07540.
- D-Alanyl-D-alanine + ATP + UDP-N-acetylmuramoyl-L-alanyl-D-gamma-glutamyl-meso-2,6-diaminopimelate → ADP + H+ + Phosphate + UDP-N-acetylmuramoyl-L-alanyl-D-glutamyl-meso-2,6-diaminopimeloyl-D-alanyl-D-alanine in the cytosol. UDP-N-acetylmuramoyl-L-alanyl-D-glutamyl-meso-2,6-diaminopimeloyl-D-alanyl-D-alanine synthetase (EC 6.3.2.10), encoded by WP_016168713.1.
- Undecaprenyl phosphate + UDP-N-acetylmuramoyl-L-alanyl-D-glutamyl-meso-2,6-diaminopimeloyl-D-alanyl-D-alanine → Undecaprenyl-diphospho-N-acetylmuramoyl-L-alanyl-D-glutamyl-meso-2,6-diaminopimeloyl-D-alanyl-D-alanine + UMP in the cytosol. Phospho-N-acetylmuramoyl-pentapeptide-transferase (meso-2,6-diaminopimelate) (EC 2.7.8.13), encoded by WP_016168712.1.
- UDP-N-acetyl-D-glucosamine + Undecaprenyl-diphospho-N-acetylmuramoyl-L-alanyl-D-glutamyl-meso-2,6-diaminopimeloyl-D-alanyl-D-alanine → H+ + Undecaprenyl-diphospho-N-acetylmuramoyl-(N-acetylglucosamine)-L-ala-D-glu-meso-2,6-diaminopimeloyl-D-ala-D-ala + UDP in the cytosol. UDP-N-acetylglucosamine-N-acetylmuramyl-(pentapeptide)pyrophosphoryl-undecaprenol N-acetylglucosamine transferase (EC 2.4.1.227), encoded by WP_026440927.1.
- Ethanolamine → Acetaldehyde + Ammonium in the cytosol. Ethanolamine ammonia-lyase (EC 4.3.1.7), encoded by WP_016166008.1 and WP_016166009.1.
- ATP [cytosol] + CoA [cytosol] + Decanoate (n-C10:0) [periplasm] + H+ [periplasm] → AMP [cytosol] + Decanoyl-CoA (n-C10:0CoA) [cytosol] + H+ [cytosol] + Diphosphate [cytosol]. Fatty-acid-CoA ligase (decanoate transport via vectoral Co-A coupling), encoded by WP_016166431.1 or WP_016167567.1 or WP_016168029.1 or WP_016168521.1 or WP_016168772.1.
- Decanoyl-CoA (n-C10:0CoA) + H2O → CoA + Decanoate (n-C10:0) + H+ in the cytosol. Fatty-acid-CoA thioesterase (decanoate) (EC 3.1.2.2), encoded by WP_016168612.1.
- ATP [cytosol] + CoA [cytosol] + Dodecanoate (n-C12:0) [periplasm] + H+ [periplasm] → AMP [cytosol] + Dodecanoyl-CoA (n-C12:0CoA) [cytosol] + H+ [cytosol] + Diphosphate [cytosol]. Fatty-acid-CoA ligase (dodecanoate transport via vectoral Co-A coupling), encoded by WP_016166431.1 or WP_016167567.1 or WP_016168029.1 or WP_016168521.1 or WP_016168772.1.
- Dodecanoyl-CoA (n-C12:0CoA) + H2O → CoA + Dodecanoate (n-C12:0) + H+ in the cytosol. Fatty-acid-CoA thioesterase (dodecanoate) (EC 3.1.2.2), encoded by WP_016168612.1.
- ATP [cytosol] + CoA [cytosol] + H+ [periplasm] + Tetradecanoate (n-C14:0) [periplasm] → AMP [cytosol] + H+ [cytosol] + Diphosphate [cytosol] + Tetradecanoyl-CoA (n-C14:0CoA) [cytosol]. Fatty-acid-CoA ligase (tetradecanoate transport via vectoral Co-A coupling), encoded by WP_016166431.1 or WP_016167567.1 or WP_016168029.1 or WP_016168521.1 or WP_016168772.1.
- H2O + Tetradecanoyl-CoA (n-C14:0CoA) → CoA + H+ + Tetradecanoate (n-C14:0) in the cytosol. Fatty-acid-CoA thioesterase (tetradecanoate) (EC 3.1.2.2), encoded by F4W09_RS05115 or WP_016168612.1.
- ATP [cytosol] + CoA [cytosol] + H+ [periplasm] + Tetradecenoate (n-C14:1) [periplasm] → AMP [cytosol] + H+ [cytosol] + Diphosphate [cytosol] + Tetradecenoyl-CoA (n-C14:1CoA) [cytosol]. Fatty-acid-CoA ligase (tetradecenoate transport via vectoral Co-A coupling), encoded by WP_016166431.1 or WP_016167567.1 or WP_016168029.1 or WP_016168521.1.
- H2O + Tetradecenoyl-CoA (n-C14:1CoA) → CoA + H+ + Tetradecenoate (n-C14:1) in the cytosol. Fatty-acid-CoA thioesterase (tetradecenoate), encoded by WP_016168612.1.
- ATP [cytosol] + CoA [cytosol] + H+ [periplasm] + Hexadecanoate (n-C16:0) [periplasm] → AMP [cytosol] + H+ [cytosol] + Palmitoyl-CoA (n-C16:0CoA) [cytosol] + Diphosphate [cytosol]. Fatty-acid-CoA ligase (hexadecanoate transport via vectoral Co-A coupling), encoded by WP_016166431.1 or WP_016167567.1 or WP_016168029.1 or WP_016168521.1 or WP_016168772.1.
- H2O + Palmitoyl-CoA (n-C16:0CoA) → CoA + H+ + Hexadecanoate (n-C16:0) in the cytosol. Fatty-acid-CoA thioesterase (hexadecanoate) (EC 3.1.2.22), encoded by F4W09_RS05115 or WP_016168612.1.
- ATP [cytosol] + CoA [cytosol] + H+ [periplasm] + Hexadecenoate (n-C16:1) [periplasm] → AMP [cytosol] + H+ [cytosol] + Hexadecenoyl-CoA (n-C16:1CoA) [cytosol] + Diphosphate [cytosol]. Fatty-acid-CoA ligase (hexadecenoate transport via vectoral Co-A coupling), encoded by WP_016166431.1 or WP_016167567.1 or WP_016168029.1 or WP_016168521.1.
- H2O + Hexadecenoyl-CoA (n-C16:1CoA) → CoA + H+ + Hexadecenoate (n-C16:1) in the cytosol. Fatty-acid-CoA thioesterase (hexadecenoate), encoded by F4W09_RS05115 or WP_016168612.1.
- ATP [cytosol] + CoA [cytosol] + H+ [periplasm] + Octadecanoate (n-C18:0) [periplasm] → AMP [cytosol] + H+ [cytosol] + Diphosphate [cytosol] + Stearoyl-CoA (n-C18:0CoA) [cytosol]. Fatty-acid-CoA ligase (octadecanoate transport via vectoral Co-A coupling), encoded by WP_016166431.1 or WP_016167567.1 or WP_016168029.1 or WP_016168521.1.
- H2O + Stearoyl-CoA (n-C18:0CoA) → CoA + H+ + Octadecanoate (n-C18:0) in the cytosol. Fatty-acid-CoA thioesterase (octadecanoate) (EC 3.1.2.2), encoded by WP_016168612.1.
- ATP [cytosol] + CoA [cytosol] + H+ [periplasm] + Octadecenoate (n-C18:1) [periplasm] → AMP [cytosol] + H+ [cytosol] + Octadecenoyl-CoA (n-C18:1CoA) [cytosol] + Diphosphate [cytosol]. Fatty-acid-CoA ligase (octadecenoate transport via vectoral Co-A coupling), encoded by WP_016166431.1 or WP_016167567.1 or WP_016168029.1 or WP_016168521.1.
- H2O + Octadecenoyl-CoA (n-C18:1CoA) → CoA + H+ + Octadecenoate (n-C18:1) in the cytosol. Fatty-acid-CoA thioesterase (octadecenoate), encoded by WP_016168612.1.
- ATP [cytosol] + CoA [cytosol] + H+ [periplasm] + Hexanoate (n-C6:0) [periplasm] → AMP [cytosol] + H+ [cytosol] + Hexanoyl-CoA (n-C6:0CoA) [cytosol] + Diphosphate [cytosol]. Fatty-acid-CoA ligase (hexanoate transport via vectoral Co-A coupling), encoded by WP_016166431.1 or WP_016167567.1 or WP_016168029.1 or WP_016168521.1 or WP_016168772.1.
- H2O + Hexanoyl-CoA (n-C6:0CoA) → CoA + H+ + Hexanoate (n-C6:0) in the cytosol. Fatty-acid-CoA thioesterase (hexanoate), encoded by WP_016168612.1.
- ATP [cytosol] + CoA [cytosol] + H+ [periplasm] + Octanoate (n-C8:0) [periplasm] → AMP [cytosol] + H+ [cytosol] + Octanoyl-CoA (n-C8:0CoA) [cytosol] + Diphosphate [cytosol]. Fatty-acid-CoA ligase (octanoate transport via vectoral Co-A coupling), encoded by WP_016166431.1 or WP_016167567.1 or WP_016168029.1 or WP_016168521.1 or WP_016168772.1.
- H2O + Octanoyl-CoA (n-C8:0CoA) → CoA + H+ + Octanoate (n-C8:0) in the cytosol. Fatty-acid-CoA thioesterase (octanoate), encoded by WP_016168612.1.
- Acetyl-CoA + D-Glucosamine 1-phosphate → N-Acetyl-D-glucosamine 1-phosphate + CoA + H+ in the cytosol. Glucosamine-1-phosphate N-acetyltransferase (EC 2.3.1.157), encoded by WP_016165657.1.
- N-Acetyl-D-glucosamine 1-phosphate + H+ + UTP → Diphosphate + UDP-N-acetyl-D-glucosamine in the cytosol. UDP-N-acetylglucosamine diphosphorylase (EC 2.7.7.23), encoded by WP_016165657.1.
- Phosphoenolpyruvate + UDP-N-acetyl-D-glucosamine → Phosphate + UDP-N-acetyl-3-O-(1-carboxyvinyl)-D-glucosamine in the cytosol. UDP-N-acetylglucosamine 1-carboxyvinyltransferase (EC 2.5.1.7), encoded by WP_016167323.1.
- H+ + NADPH + UDP-N-acetyl-3-O-(1-carboxyvinyl)-D-glucosamine → NADP+ + UDP-N-acetylmuramate in the cytosol. UDP-N-acetylenolpyruvoylglucosamine reductase (EC 1.3.1.98), encoded by WP_016166334.1.
- L-Alanine + ATP + UDP-N-acetylmuramate → ADP + H+ + Phosphate + UDP-N-acetylmuramoyl-L-alanine in the cytosol. UDP-N-acetylmuramoyl-L-alanine synthetase (EC 6.3.2.8), encoded by murC.
- ATP + D-Glutamate + UDP-N-acetylmuramoyl-L-alanine → ADP + H+ + Phosphate + UDP-N-acetylmuramoyl-L-alanyl-D-glutamate in the cytosol. UDP-N-acetylmuramoyl-L-alanyl-D-glutamate synthetase (EC 6.3.2.9), encoded by murD.
- Meso-2,6-Diaminoheptanedioate + ATP + UDP-N-acetylmuramoyl-L-alanyl-D-glutamate → ADP + H+ + Phosphate + UDP-N-acetylmuramoyl-L-alanyl-D-gamma-glutamyl-meso-2,6-diaminopimelate in the cytosol. UDP-N-acetylmuramoyl-L-alanyl-D-glutamyl-meso-2,6-diaminopimelate synthetase (EC 6.3.2.13), encoded by WP_016168714.1.
- CTP + D-Glucose 1-phosphate + H+ ⇌ Diphosphate + CDP-glucose in the cytosol. Alpha-D-glucose cytidylyltransferase (EC 2.7.7.33), no gene assigned.
- CDP-glucose → H2O + CDP-4-dehydro-6-deoxy-D-glucose in the cytosol. CDP glucose 4 6 dehydratase (EC 4.2.1.45), no gene assigned.
- H+ + NADH + CDP-4-dehydro-6-deoxy-D-glucose → H2O + NAD+ + CDP-4-dehydro-3-6-dideoxy-D-glucose in the cytosol. CDP 4 dehydro 6 deoxyglucose reductase, no gene assigned.
- H+ + NADH + CDP-4-dehydro-3-6-dideoxy-D-glucose → NAD+ + CDP-abequose in the cytosol. CDP abequose synthase, no gene assigned.
- CDP-abequose + Undecaprenyl diphosphate galactose-rhamnose-mannose → CDP + H+ + Undecaprenyl diphosphate galactose-rhamnose-mannose-abequose in the cytosol. Abequosyl transferase, no gene assigned.
- Acetyl-CoA + Undecaprenyl diphosphate galactose-rhamnose-mannose-abequose → CoA + Undecaprenyl diphosphate galactose-rhamnose-mannose-abequose-acetyl in the cytosol. O-antigen Acetyl-Transferase, no gene assigned.
- DTTP + D-Glucose 1-phosphate + H+ → DTDPglucose + Diphosphate in the cytosol. Glucose-1-phosphate thymidylyltransferase (EC 2.7.7.24), encoded by WP_016168201.1.
- DTDPglucose → DTDP-4-dehydro-6-deoxy-D-glucose + H2O in the cytosol. DTDPglucose 4,6-dehydratase (EC 4.2.1.46), encoded by WP_016165680.1 or WP_016168203.1.
- DTDP-4-dehydro-6-deoxy-D-glucose → DTDP-4-dehydro-6-deoxy-L-mannose in the cytosol. DTDP-4-dehydrorhamnose 3,5-epimerase (EC 5.1.3.13), encoded by WP_016168200.1.
- DTDP-4-dehydro-6-deoxy-L-mannose + H+ + NADPH → DTDP-L-rhamnose + NADP+ in the cytosol. DTDP-4-dehydrorhamnose reductase (EC 1.1.1.133), encoded by WP_016168202.1.
- DTDP-L-rhamnose + Undecaprenyl diphosphate galactose → DTDP + H+ + Undecaprenyl diphosphate galactose-rhamnose in the cytosol. Rhamnosyl transferase, no gene assigned.
- GDP-D-mannose + Undecaprenyl diphosphate galactose-rhamnose → GDP + H+ + Undecaprenyl diphosphate galactose-rhamnose-mannose in the cytosol. Mannosyl transferase, no gene assigned.
- D-Glucose 1-phosphate + H+ + UTP → Diphosphate + UDPglucose in the cytosol. UTP-glucose-1-phosphate uridylyltransferase (irreversible) (EC 2.7.7.9), encoded by WP_016165668.1.
- H2O + 2 NAD+ + UDPglucose → 3 H+ + 2 NADH + UDP-D-glucuronate in the cytosol. UDPglucose 6-dehydrogenase (EC 1.1.1.22), encoded by WP_016165667.1.
- D-Fructose 6-phosphate + L-Glutamine → D-Glucosamine 6-phosphate + L-Glutamate in the cytosol. Glutamine-fructose-6-phosphate transaminase (EC 2.6.1.16), encoded by WP_016165658.1.
- D-Glucosamine 1-phosphate ⇌ D-Glucosamine 6-phosphate in the cytosol. Phosphoglucosamine mutase (EC 5.4.2.10), encoded by glmM.
- D-Glutamate ⇌ L-Glutamate in the cytosol. Glutamate racemase (EC 5.1.1.3), encoded by WP_016166535.1 or murI.
- GDP + H+ + D-Mannose 1-phosphate → GDP-D-mannose + Phosphate in the cytosol. Mannose-1-phosphate guanylyltransferase (GDP) (EC 2.7.7.22), encoded by murU.
- H2O + 1D-myo-Inositol 1-phosphate → Myo-Inositol + Phosphate in the cytosol. Myo-inositol 1-phosphatase (EC 3.1.3.25), encoded by F4W09_RS06510.
- H2O + Undecaprenyl diphosphate → H+ + Phosphate + Undecaprenyl phosphate in the cytosol. Undecaprenyl-diphosphatase, encoded by WP_016166815.1 or F4W09_RS16300.
- 2 H+ + Undecaprenyl phosphate + UDPgalactose → UMP + Undecaprenyl diphosphate galactose in the cytosol. Undecaprenol-phosphate galactosephosphotransferase, no gene assigned.

Genes: WP_016167725.1, fabG, WP_016166341.1, WP_016166448.1, WP_016166710.1, WP_016166713.1, WP_016167284.1, F4W09_RS04135, WP_016166376.1, WP_016166431.1, F4W09_RS07540, WP_016166229.1, WP_016166707.1, WP_016166008.1, WP_016166009.1, WP_016168612.1, F4W09_RS05115, WP_016167567.1, WP_016168029.1, WP_016168521.1, WP_016168772.1, WP_016165657.1, WP_016168201.1, WP_016165668.1, WP_016165658.1, WP_016166535.1, murI, murU, F4W09_RS06510, WP_016168712.1, glmM, WP_016168200.1, WP_016168202.1, WP_016165680.1, WP_016168203.1, WP_016168714.1, WP_016167323.1, WP_026440927.1, murD, murC, WP_016166334.1, WP_016166815.1, F4W09_RS16300, WP_016165667.1, WP_016168713.1